L-threonine biosynthesis in Mycolicibacterium canariasense

Class: Amino-acid biosynthesis. Proteins placed by automatic annotation (unreviewed entries).

Sub-pathway: L-threonine from L-aspartate
Step 1 of 5: aspartate kinase (EC 2.7.2.4). Genes: RMCC_6510 (A0A117ICJ8)
  L-aspartate + ATP = 4-phospho-L-aspartate + ADP [RHEA:23776]
Step 2 of 5: aspartate-semialdehyde dehydrogenase (EC 1.2.1.11). Genes: asd (RMCC_6511, A0A100WJQ7)
  L-aspartate 4-semialdehyde + phosphate + NADP(+) = 4-phospho-L-aspartate + NADPH + H(+) [RHEA:24284]
Step 3 of 5: homoserine dehydrogenase (EC 1.1.1.3). Genes: RMCC_5160 (A0A117IBP8)
  L-homoserine + NAD(+) = L-aspartate 4-semialdehyde + NADH + H(+) [RHEA:15757]
  L-homoserine + NADP(+) = L-aspartate 4-semialdehyde + NADPH + H(+) [RHEA:15761]
Step 4 of 5: homoserine kinase (EC 2.7.1.39). Genes: thrB (RMCC_5158, A0A124E2X3)
  L-homoserine + ATP = O-phospho-L-homoserine + ADP + H(+) [RHEA:13985]
Step 5 of 5: threonine synthase (EC 4.2.3.1). Genes: RMCC_5159 (A0A117IBM9)
  O-phospho-L-homoserine + H2O = L-threonine + phosphate [RHEA:10840]
